GDP-L-fucose biosynthesis via de novo pathway in Crenothrix polyspora

Class: Nucleotide-sugar biosynthesis. Proteins placed by automatic annotation (unreviewed entries).

Sub-pathway: GDP-L-fucose from GDP-alpha-D-mannose
Step 2 of 2: GDP-L-fucose synthase (EC 1.1.1.271). Genes: fcl (CRENPOLYSF2_840003, A0A1R4HIM3)
  GDP-beta-L-fucose + NADP(+) = GDP-4-dehydro-alpha-D-rhamnose + NADPH + H(+) [RHEA:18885]
